Pathway: Base excision repair - Curtobacterium pomorum
KEGG pathway cpom03410
Organism: Curtobacterium pomorum (Prokaryotes > Bacteria > Actinomycetota > Curtobacterium)
Projected from a reference pathway through KEGG orthologs, so not all of it need apply to this organism.
Only part of this genome's gene assignments is listed here.
Class: Genetic Information Processing > Replication and repair

[Genes]
  polA (ACGH48_10650): DNA polymerase I [K02335; EC 2.7.7.7]
  mutM (ACGH48_11945): formamidopyrimidine-DNA glycosylase [K10563; EC 3.2.2.23, 4.2.99.18]
